DUMP biosynthesis in Ascodesmis nigricans

Class: Pyrimidine metabolism. Proteins placed by automatic annotation (unreviewed entries).

Sub-pathway: dUMP from dCTP (dUTP route)
Step 2 of 2: dUTP diphosphatase (EC 3.6.1.23). Genes: EX30DRAFT_339212 (A0A4S2N1S6)
  dUTP + H2O = dUMP + diphosphate + H(+) [RHEA:10248]
